Organism: Neptunomonas qingdaonensis. Proteins placed by automatic annotation (unreviewed entries).

Sub-pathway: L-histidine from 5-phospho-alpha-D-ribose 1-diphosphate
Step 1 of 9: ATP phosphoribosyltransferase (EC 2.4.2.17). Genes: hisG (SAMN05216175_11322, A0A1I2UGV3)
  1-(5-phospho-beta-D-ribosyl)-ATP + diphosphate = 5-phospho-alpha-D-ribose 1-diphosphate + ATP [RHEA:18473]
Step 2 of 9: phosphoribosyl-ATP diphosphatase (EC 3.6.1.31). Genes: hisE (SAMN05216175_12335, A0A1I2W897)
  1-(5-phospho-beta-D-ribosyl)-ATP + H2O = 1-(5-phospho-beta-D-ribosyl)-5'-AMP + diphosphate + H(+) [RHEA:22828]
Step 3 of 9: phosphoribosyl-AMP cyclohydrolase (EC 3.5.4.19); phosphoribosyl-ATP diphosphatase (EC 3.6.1.31). Genes: hisI (SAMN05216175_12334, A0A1I2W8E9)
  1-(5-phospho-beta-D-ribosyl)-5'-AMP + H2O = 1-(5-phospho-beta-D-ribosyl)-5-[(5-phospho-beta-D-ribosylamino)methylideneamino]imidazole-4-carboxamide [RHEA:20049]
  1-(5-phospho-beta-D-ribosyl)-ATP + H2O = 1-(5-phospho-beta-D-ribosyl)-5'-AMP + diphosphate + H(+) [RHEA:22828]
Step 5 of 9: imidazole glycerol-phosphate synthase (EC 4.3.2.10). Genes: hisF (SAMN05216175_101208, A0A1I2LT66), SAMN05216175_102157 (A0A1I2MZ36)
  5-[(5-phospho-1-deoxy-D-ribulos-1-ylimino)methylamino]-1-(5-phospho-beta-D-ribosyl)imidazole-4-carboxamide + L-glutamine = D-erythro-1-(imidazol-4-yl)glycerol 3-phosphate + 5-amino-1-(5-phospho-beta-D-ribosyl)imidazole-4-carboxamide + L-glutamate + H(+) [RHEA:24793]
Step 5 of 9: imidazole glycerol-phosphate synthase (EC 4.3.2.10); glutaminase (EC 3.5.1.2). Genes: hisH (SAMN05216175_101207, A0A1I2LTT4), hisH (SAMN05216175_102156, A0A1I2N406)
  5-[(5-phospho-1-deoxy-D-ribulos-1-ylimino)methylamino]-1-(5-phospho-beta-D-ribosyl)imidazole-4-carboxamide + L-glutamine = D-erythro-1-(imidazol-4-yl)glycerol 3-phosphate + 5-amino-1-(5-phospho-beta-D-ribosyl)imidazole-4-carboxamide + L-glutamate + H(+) [RHEA:24793]
  L-glutamine + H2O = L-glutamate + NH4(+) [RHEA:15889]
Step 6 of 9: imidazoleglycerol-phosphate dehydratase (EC 4.2.1.19). Genes: hisB (SAMN05216175_101206, A0A1I2LXP5)
  D-erythro-1-(imidazol-4-yl)glycerol 3-phosphate = 3-(imidazol-4-yl)-2-oxopropyl phosphate + H2O [RHEA:11040]
Step 7 of 9: histidinol-phosphate transaminase (EC 2.6.1.9). Genes: hisC (SAMN05216175_106161, A0A1I2RKD4)
  L-histidinol phosphate + 2-oxoglutarate = 3-(imidazol-4-yl)-2-oxopropyl phosphate + L-glutamate [RHEA:23744]
Step 9 of 9: histidinol dehydrogenase (EC 1.1.1.23). Genes: hisD (SAMN05216175_11321, A0A1I2UGW7)
  L-histidinol + 2 NAD(+) + H2O = L-histidine + 2 NADH + 3 H(+) [RHEA:20641]

Not placed at a step:
Other members. Genes: hisZ (SAMN05216175_112107, A0A1I2UDF5)

Pathway: L-histidine biosynthesis (amino-acid biosynthesis) in Neptunomonas qingdaonensis.
